Vitamin B6 metabolism - Candida tropicalis
KEGG pathway ctp00750
Organism: Candida tropicalis (Eukaryotes > Fungi > Ascomycetes > Pichiomycetes)
The steps and any description are KEGG's general ones. This genome's genes are matched to them by orthology.
Class: Metabolism > Metabolism of cofactors and vitamins

## Reactions
Pyridoxine phosphate => Pyridoxal phosphate. Pyridoxine phosphate + Oxygen <=> Hydrogen peroxide + Pyridoxal phosphate (R00278, EC 1.4.3.5). Catalysed by pyridoxamine 5'-phosphate oxidase: CTRG_00420, CTRG_05210.
D-Ribose 5-phosphate + D-Glyceraldehyde 3-phosphate + L-Glutamine => Pyridoxal phosphate. D-Ribose 5-phosphate + D-Glyceraldehyde 3-phosphate + L-Glutamine <=> Pyridoxal phosphate + L-Glutamate + 3 H2O + Orthophosphate (R10089, EC 4.3.3.6). Catalysed by pyridoxal 5'-phosphate synthase pdxS subunit: CTRG_04626; pyridoxal 5'-phosphate synthase pdxT subunit: CTRG_04627.
O-Phospho-4-hydroxy-L-threonine => 4-Hydroxy-L-threonine. O-Phospho-4-hydroxy-L-threonine + H2O <=> 4-Hydroxy-L-threonine + Orthophosphate (R05086, EC 4.2.3.1). Catalysed by threonine synthase: CTRG_05518.
Pyridoxal => Pyridoxal phosphate. ATP + Pyridoxal <=> ADP + Pyridoxal phosphate (R00174, EC 2.7.1.35). Catalysed by pyridoxine kinase: CTRG_04277, CTRG_02862.
Pyridoxine <=> Pyridoxal. Pyridoxine + Oxygen <=> Pyridoxal + Hydrogen peroxide (R01711, EC 1.4.3.5). Catalysed by pyridoxamine 5'-phosphate oxidase: CTRG_00420, CTRG_05210.
Pyridoxine => Pyridoxine phosphate. ATP + Pyridoxine <=> ADP + Pyridoxine phosphate (R01909, EC 2.7.1.35). Catalysed by pyridoxine kinase: CTRG_04277, CTRG_02862.
Pyridoxamine phosphate => Pyridoxal phosphate. Pyridoxamine phosphate + H2O + Oxygen <=> Pyridoxal phosphate + Ammonia + Hydrogen peroxide (R00277, EC 1.4.3.5). Catalysed by pyridoxamine 5'-phosphate oxidase: CTRG_00420, CTRG_05210.
Pyridoxamine <=> Pyridoxal. Pyridoxamine + H2O + Oxygen <=> Pyridoxal + Ammonia + Hydrogen peroxide (R01710, EC 1.4.3.5). Catalysed by pyridoxamine 5'-phosphate oxidase: CTRG_00420, CTRG_05210.
Pyridoxamine => Pyridoxamine phosphate. ATP + Pyridoxamine <=> ADP + Pyridoxamine phosphate (R02493, EC 2.7.1.35). Catalysed by pyridoxine kinase: CTRG_04277, CTRG_02862.

## Compounds on the reference map, across all species
Pyridoxal phosphate; L-Glutamine; D-Ribose 5-phosphate; D-Glyceraldehyde 3-phosphate; Succinate semialdehyde; Pyridoxal; Glycolaldehyde; D-Erythrose 4-phosphate; Pyridoxine; Pyridoxamine; Pyridoxine phosphate; Pyridoxamine phosphate; 4-Pyridoxate; 4-Pyridoxolactone; 2-(Acetamidomethylene)succinate; 3-Hydroxy-2-methylpyridine-5-carboxylate; 4-Phospho-D-erythronate; 2-(Hydroxymethyl)-4-oxobutanoate; 3-Hydroxy-2-methylpyridine-4,5-dicarboxylate; 2-(Hydroxymethyl)-3-(acetamidomethylene)succinate; 3-Hydroxy-4-hydroxymethyl-2-methylpyridine-5-carboxylate; 2-Methyl-3-hydroxy-5-formylpyridine-4-carboxylate; Isopyridoxal; 5-Pyridoxolactone; 2-Oxo-3-hydroxy-4-phosphobutanoate; O-Phospho-4-hydroxy-L-threonine; 4-Hydroxy-L-threonine; 2-Amino-3-oxo-4-phosphonooxybutyrate; 3-Amino-2-oxopropyl phosphate

## Modules complete in this genome
Pyridoxal phosphate biosynthesis, R5P + glyceraldehyde-3P + glutamine => pyridoxal-P (M00916)

## Related pathways
Glycolysis / Gluconeogenesis; Pentose phosphate pathway; Glyoxylate and dicarboxylate metabolism; Butanoate metabolism; Thiamine metabolism
